cardiolipin biosynthesis II

Organism: Triticum urartu
Source: WheataCyc enzyme list, placed on PMN pathways by enzyme name (computationally predicted pathway/genome database)

Reactions in order:
1. a CDP-diacylglycerol + sn-glycerol 3-phosphate => CMP + a phosphatidylglycerophosphate + H+ (EC 2.7.8.5; PHOSPHAGLYPSYN-RXN)
   enzyme: phosphatidylglycerophosphate synthase, encoded by TuG1812G0300003659.01
2. a phosphatidylglycerophosphate + H2O => a phosphatidylglycerol + phosphate (EC 3.1.3.27; PGPPHOSPHA-RXN)
   enzyme: phosphatidylglycerophosphatase, encoded by TuG1812G0300003676.01
3. a CDP-diacylglycerol + a phosphatidylglycerol => a cardiolipin + CMP + H+ (EC 2.7.8.41; RXN-8141)
   no enzyme is linked to this step in the database

Genes (2): TuG1812G0300003659.01, TuG1812G0300003676.01

Identifier: PWY-5269
Pathway class: Cardiolipin Biosynthesis
Linked pathways: a CDP-diacylglycerol -> CDP-diacylglycerol biosynthesis I
Evidence in the reference record: computational

Summary (from the reference record of this pathway):
a cardiolipin is an anionic membrane phospholipid. Along with phosphatidylglycerol, the anionic lipids are important for the biogenesis and function of membranes. Cardiolipin is present in the plasma membrane of bacteria and in the mitochondrial membrane in eukaryotes. A main difference exists between bacterial and eukaryotic cardiolipin biosynthesis; In bacteria cardiolipin is formed by the condensation of two molecules of a phosphatidylglycerol, while in eukaryotes it is formed from one molecule of a CDP-diacylglycerol and one molecule of a phosphatidylglycerol. In all eukaryotes, cardiolipin biosynthesis occurs in the inner mitochondrial membrane [PMID 15811335]. In mung bean mitochondria, the phosphatidylglycerolphosphate phosphatase activity is much higher than the phosphatidylglycerolphosphate synthase activity, resulting in a quick turn over of phosphatidylglycerolphosphate to phosphatidylglycerol [PMID 12232283]. In fact, phosphatidylglycerolphosphate is not detected in mitochondrial membranes of mung beans. It is noteworthy that, in addition to being synthesized in mitochondria, phosphatidylglycerol may also be imported from the endoplasmic reticulum to serve as the cardiolipin precursor [PMID 12609031]. The reaction catalyzed by phosphatidylglycerolphosphate synthase is the rate-limiting step of cardiolipin biosynthesis.
